Phosphatidylinositol signaling system in Zygosaccharomyces rouxii (part 1 of 2)
Subsystem of ecModel_batch (Yeast-Species-GEMs, ec_Zygosaccharomyces_rouxii_GEM), a genome-scale metabolic model of Zygosaccharomyces rouxii. It holds 229 reactions and 19 genes.

1. phosphatidylinositol 4-kinase (1-16:0, 2-16:1), vacuolar membrane (r_2828), EC 2.7.1.67
   1-phosphatidyl-1D-myo-inositol (1-16:0, 2-16:1) + ATP -> H+ + ADP + 1-phosphatidyl-1D-myo-inositol 4-phosphate (1-16:0, 2-16:1)  (vacuolar membrane)
   Genes: ZYRO0F01980g

2. phosphatidylinositol 4-kinase (1-16:1, 2-16:1), vacuolar membrane (r_2829), EC 2.7.1.67
   ATP + 1-phosphatidyl-1D-myo-inositol (1-16:1, 2-16:1) -> H+ + ADP + 1-phosphatidyl-1D-myo-inositol 4-phosphate (1-16:1, 2-16:1)  (vacuolar membrane)
   Genes: ZYRO0F01980g

3. phosphatidylinositol 4-kinase (1-18:0, 2-16:1), vacuolar membrane (r_2830), EC 2.7.1.67
   ATP + 1-phosphatidyl-1D-myo-inositol (1-18:0, 2-16:1) -> H+ + ADP + 1-phosphatidyl-1D-myo-inositol 4-phosphate (1-18:0, 2-16:1)  (vacuolar membrane)
   Genes: ZYRO0F01980g

4. phosphatidylinositol 4-kinase (1-18:1, 2-16:1), vacuolar membrane (r_2831), EC 2.7.1.67
   ATP + 1-phosphatidyl-1D-myo-inositol (1-18:1, 2-16:1) -> H+ + ADP + 1-phosphatidyl-1D-myo-inositol 4-phosphate (1-18:1, 2-16:1)  (vacuolar membrane)
   Genes: ZYRO0F01980g

5. phosphatidylinositol 4-kinase (1-16:0, 2-18:1), vacuolar membrane (r_2832), EC 2.7.1.67
   ATP + 1-phosphatidyl-1D-myo-inositol (1-16:0, 2-18:1) -> H+ + ADP + 1-phosphatidyl-1D-myo-inositol 4-phosphate (1-16:0, 2-18:1)  (vacuolar membrane)
   Genes: ZYRO0F01980g

6. phosphatidylinositol 4-kinase (1-16:1, 2-18:1), vacuolar membrane (r_2833), EC 2.7.1.67
   ATP + 1-phosphatidyl-1D-myo-inositol (1-16:1, 2-18:1) -> H+ + ADP + 1-phosphatidyl-1D-myo-inositol 4-phosphate (1-16:1, 2-18:1)  (vacuolar membrane)
   Genes: ZYRO0F01980g

7. phosphatidylinositol 4-kinase (1-18:0, 2-18:1), vacuolar membrane (r_2834), EC 2.7.1.67
   ATP + 1-phosphatidyl-1D-myo-inositol (1-18:0, 2-18:1) -> H+ + ADP + 1-phosphatidyl-1D-myo-inositol 4-phosphate (1-18:0, 2-18:1)  (vacuolar membrane)
   Genes: ZYRO0F01980g

8. phosphatidylinositol 4-kinase (1-18:1, 2-18:1), vacuolar membrane (r_2835), EC 2.7.1.67
   ATP + 1-phosphatidyl-1D-myo-inositol (1-18:1, 2-18:1) -> H+ + ADP + 1-phosphatidyl-1D-myo-inositol 4-phosphate (1-18:1, 2-18:1)  (vacuolar membrane)
   Genes: ZYRO0F01980g

9. phosphatidylinositol 4-kinase (1-16:0, 2-16:1), nucleus (r_2844), EC 2.7.1.67
   ATP + 1-phosphatidyl-1D-myo-inositol (1-16:0, 2-16:1) -> ADP + H+ + 1-phosphatidyl-1D-myo-inositol 4-phosphate (1-16:0, 2-16:1)  (nucleus)
   Genes: C5DYX9_ZYGRC

10. PI 4-P 5-kinase (1-16:0, 2-16:1), nucleus (r_2860), EC 2.7.1.68
   ATP + 1-phosphatidyl-1D-myo-inositol 4-phosphate (1-16:0, 2-16:1) -> ADP + H+ + 1-phosphatidyl-1D-myo-inositol 4,5-bisphosphate (1-16:0, 2-16:1)  (nucleus)
   Genes: C5DT20_ZYGRC

11. PI 4,5-P2 phospholipase C (1-16:0, 2-16:1), nucleus (No1) (r_3090No1)
   H2O [nucleus] + 1-phosphatidyl-1D-myo-inositol 4,5-bisphosphate (1-16:0, 2-16:1) [nucleus] + 3.2023e-07 prot_C5DWX3 [cytoplasm] -> 1D-myo-inositol 1,4,5-trisphosphate [nucleus] + H+ [nucleus] + diglyceride (1-16:0, 2-16:1) [nucleus]
   Genes: C5DWX3_ZYGRC

12. inositol-1,4,5-triphosphate 6-kinase, nucleus (No1) (r_0574No1)
   1D-myo-inositol 1,4,5-trisphosphate [nucleus] + ATP [nucleus] + H+ [nucleus] + 7.8468e-07 prot_C5DYN8 [cytoplasm] -> 1D-myo-inositol 1,4,5,6-tetrakisphosphate [nucleus] + ADP [nucleus]
   Genes: C5DYN8_ZYGRC

13. inositol-1,4,5,6- tetrakisphosphate 3-kinase, nucleus (No1) (r_0573No1)
   1D-myo-inositol 1,4,5,6-tetrakisphosphate [nucleus] + ATP [nucleus] + H+ [nucleus] + 7.8468e-07 prot_C5DYN8 [cytoplasm] -> ADP [nucleus] + myo-inositol 1,3,4,5,6-pentakisphosphate [nucleus]
   Genes: C5DYN8_ZYGRC

14. inositol-1,4,5-trisphosphate 3-kinase, nucleus (No1) (r_0575No1)
   1D-myo-inositol 1,4,5-trisphosphate [nucleus] + ATP [nucleus] + H+ [nucleus] + 7.8468e-07 prot_C5DYN8 [cytoplasm] -> 1D-myo-inositol 1,3,4,5-tetrakisphosphate [nucleus] + ADP [nucleus]
   Genes: C5DYN8_ZYGRC

15. inositol-1,3,4,5-triphosphate 6-kinase, nucleus (No1) (r_0572No1)
   1D-myo-inositol 1,3,4,5-tetrakisphosphate [nucleus] + ATP [nucleus] + H+ [nucleus] + 7.8468e-07 prot_C5DYN8 [cytoplasm] -> ADP [nucleus] + myo-inositol 1,3,4,5,6-pentakisphosphate [nucleus]
   Genes: C5DYN8_ZYGRC

16. phosphatidylinositol 4-kinase (1-16:1, 2-16:1), nucleus (r_2845), EC 2.7.1.67
   ATP + 1-phosphatidyl-1D-myo-inositol (1-16:1, 2-16:1) -> ADP + H+ + 1-phosphatidyl-1D-myo-inositol 4-phosphate (1-16:1, 2-16:1)  (nucleus)
   Genes: C5DYX9_ZYGRC

17. PI 4-P 5-kinase (1-16:1, 2-16:1), nucleus (r_2861), EC 2.7.1.68
   ATP + 1-phosphatidyl-1D-myo-inositol 4-phosphate (1-16:1, 2-16:1) -> ADP + H+ + 1-phosphatidyl-1D-myo-inositol 4,5-bisphosphate (1-16:1, 2-16:1)  (nucleus)
   Genes: C5DT20_ZYGRC

18. PI 4,5-P2 phospholipase C (1-16:1, 2-16:1), nucleus (No1) (r_3091No1)
   H2O [nucleus] + 1-phosphatidyl-1D-myo-inositol 4,5-bisphosphate (1-16:1, 2-16:1) [nucleus] + 3.2023e-07 prot_C5DWX3 [cytoplasm] -> 1D-myo-inositol 1,4,5-trisphosphate [nucleus] + H+ [nucleus] + diglyceride (1-16:1, 2-16:1) [nucleus]
   Genes: C5DWX3_ZYGRC

19. phosphatidylinositol 4-kinase (1-18:0, 2-16:1), nucleus (r_2846), EC 2.7.1.67
   ATP + 1-phosphatidyl-1D-myo-inositol (1-18:0, 2-16:1) -> ADP + H+ + 1-phosphatidyl-1D-myo-inositol 4-phosphate (1-18:0, 2-16:1)  (nucleus)
   Genes: C5DYX9_ZYGRC

20. PI 4-P 5-kinase (1-18:0, 2-16:1), nucleus (r_2862), EC 2.7.1.68
   ATP + 1-phosphatidyl-1D-myo-inositol 4-phosphate (1-18:0, 2-16:1) -> ADP + H+ + 1-phosphatidyl-1D-myo-inositol 4,5-bisphosphate (1-18:0, 2-16:1)  (nucleus)
   Genes: C5DT20_ZYGRC

21. PI 4,5-P2 phospholipase C (1-18:0, 2-16:1), nucleus (No1) (r_3092No1)
   H2O [nucleus] + 1-phosphatidyl-1D-myo-inositol 4,5-bisphosphate (1-18:0, 2-16:1) [nucleus] + 3.2023e-07 prot_C5DWX3 [cytoplasm] -> 1D-myo-inositol 1,4,5-trisphosphate [nucleus] + H+ [nucleus] + diglyceride (1-18:0, 2-16:1) [nucleus]
   Genes: C5DWX3_ZYGRC

22. phosphatidylinositol 4-kinase (1-18:1, 2-16:1), nucleus (r_2847), EC 2.7.1.67
   ATP + 1-phosphatidyl-1D-myo-inositol (1-18:1, 2-16:1) -> ADP + H+ + 1-phosphatidyl-1D-myo-inositol 4-phosphate (1-18:1, 2-16:1)  (nucleus)
   Genes: C5DYX9_ZYGRC

23. PI 4-P 5-kinase (1-18:1, 2-16:1), nucleus (r_2863), EC 2.7.1.68
   ATP + 1-phosphatidyl-1D-myo-inositol 4-phosphate (1-18:1, 2-16:1) -> ADP + H+ + 1-phosphatidyl-1D-myo-inositol 4,5-bisphosphate (1-18:1, 2-16:1)  (nucleus)
   Genes: C5DT20_ZYGRC

24. PI 4,5-P2 phospholipase C (1-18:1, 2-16:1), nucleus (No1) (r_3093No1)
   H2O [nucleus] + 1-phosphatidyl-1D-myo-inositol 4,5-bisphosphate (1-18:1, 2-16:1) [nucleus] + 3.2023e-07 prot_C5DWX3 [cytoplasm] -> 1D-myo-inositol 1,4,5-trisphosphate [nucleus] + H+ [nucleus] + diglyceride (1-18:1, 2-16:1) [nucleus]
   Genes: C5DWX3_ZYGRC

25. phosphatidylinositol 4-kinase (1-16:0, 2-18:1), nucleus (r_2848), EC 2.7.1.67
   ATP + 1-phosphatidyl-1D-myo-inositol (1-16:0, 2-18:1) -> ADP + H+ + 1-phosphatidyl-1D-myo-inositol 4-phosphate (1-16:0, 2-18:1)  (nucleus)
   Genes: C5DYX9_ZYGRC

26. PI 4-P 5-kinase (1-16:0, 2-18:1), nucleus (r_2864), EC 2.7.1.68
   ATP + 1-phosphatidyl-1D-myo-inositol 4-phosphate (1-16:0, 2-18:1) -> ADP + H+ + 1-phosphatidyl-1D-myo-inositol 4,5-bisphosphate (1-16:0, 2-18:1)  (nucleus)
   Genes: C5DT20_ZYGRC

27. PI 4,5-P2 phospholipase C (1-16:0, 2-18:1), nucleus (No1) (r_3094No1)
   H2O [nucleus] + 1-phosphatidyl-1D-myo-inositol 4,5-bisphosphate (1-16:0, 2-18:1) [nucleus] + 3.2023e-07 prot_C5DWX3 [cytoplasm] -> 1D-myo-inositol 1,4,5-trisphosphate [nucleus] + H+ [nucleus] + diglyceride (1-16:0, 2-18:1) [nucleus]
   Genes: C5DWX3_ZYGRC

28. phosphatidylinositol 4-kinase (1-16:1, 2-18:1), nucleus (r_2849), EC 2.7.1.67
   ATP + 1-phosphatidyl-1D-myo-inositol (1-16:1, 2-18:1) -> ADP + H+ + 1-phosphatidyl-1D-myo-inositol 4-phosphate (1-16:1, 2-18:1)  (nucleus)
   Genes: C5DYX9_ZYGRC

29. PI 4-P 5-kinase (1-16:1, 2-18:1), nucleus (r_2865), EC 2.7.1.68
   ATP + 1-phosphatidyl-1D-myo-inositol 4-phosphate (1-16:1, 2-18:1) -> ADP + H+ + 1-phosphatidyl-1D-myo-inositol 4,5-bisphosphate (1-16:1, 2-18:1)  (nucleus)
   Genes: C5DT20_ZYGRC

30. PI 4,5-P2 phospholipase C (1-16:1, 2-18:1), nucleus (No1) (r_3095No1)
   H2O [nucleus] + 1-phosphatidyl-1D-myo-inositol 4,5-bisphosphate (1-16:1, 2-18:1) [nucleus] + 3.2023e-07 prot_C5DWX3 [cytoplasm] -> 1D-myo-inositol 1,4,5-trisphosphate [nucleus] + H+ [nucleus] + diglyceride (1-16:1, 2-18:1) [nucleus]
   Genes: C5DWX3_ZYGRC

31. phosphatidylinositol 4-kinase (1-18:0, 2-18:1), nucleus (r_2850), EC 2.7.1.67
   ATP + 1-phosphatidyl-1D-myo-inositol (1-18:0, 2-18:1) -> ADP + H+ + 1-phosphatidyl-1D-myo-inositol 4-phosphate (1-18:0, 2-18:1)  (nucleus)
   Genes: C5DYX9_ZYGRC

32. PI 4-P 5-kinase (1-18:0, 2-18:1), nucleus (r_2866), EC 2.7.1.68
   ATP + 1-phosphatidyl-1D-myo-inositol 4-phosphate (1-18:0, 2-18:1) -> ADP + H+ + 1-phosphatidyl-1D-myo-inositol 4,5-bisphosphate (1-18:0, 2-18:1)  (nucleus)
   Genes: C5DT20_ZYGRC

33. PI 4,5-P2 phospholipase C (1-18:0, 2-18:1), nucleus (No1) (r_3096No1)
   H2O [nucleus] + 1-phosphatidyl-1D-myo-inositol 4,5-bisphosphate (1-18:0, 2-18:1) [nucleus] + 3.2023e-07 prot_C5DWX3 [cytoplasm] -> 1D-myo-inositol 1,4,5-trisphosphate [nucleus] + H+ [nucleus] + diglyceride (1-18:0, 2-18:1) [nucleus]
   Genes: C5DWX3_ZYGRC

34. phosphatidylinositol 4-kinase (1-18:1, 2-18:1), nucleus (r_2851), EC 2.7.1.67
   ATP + 1-phosphatidyl-1D-myo-inositol (1-18:1, 2-18:1) -> ADP + H+ + 1-phosphatidyl-1D-myo-inositol 4-phosphate (1-18:1, 2-18:1)  (nucleus)
   Genes: C5DYX9_ZYGRC

35. PI 4-P 5-kinase (1-18:1, 2-18:1), nucleus (r_2867), EC 2.7.1.68
   ATP + 1-phosphatidyl-1D-myo-inositol 4-phosphate (1-18:1, 2-18:1) -> ADP + H+ + 1-phosphatidyl-1D-myo-inositol 4,5-bisphosphate (1-18:1, 2-18:1)  (nucleus)
   Genes: C5DT20_ZYGRC

36. PI 4,5-P2 phospholipase C (1-18:1, 2-18:1), nucleus (No1) (r_3097No1)
   H2O [nucleus] + 1-phosphatidyl-1D-myo-inositol 4,5-bisphosphate (1-18:1, 2-18:1) [nucleus] + 3.2023e-07 prot_C5DWX3 [cytoplasm] -> 1D-myo-inositol 1,4,5-trisphosphate [nucleus] + H+ [nucleus] + diglyceride (1-18:1, 2-18:1) [nucleus]
   Genes: C5DWX3_ZYGRC

37. PI 3-P phosphatase (1-16:0, 2-16:1), ER membrane (r_3128), EC 3.1.3.-
   H2O + 1-phosphatidyl-1D-myo-inositol 3-phosphate (1-16:0, 2-16:1) -> phosphate + 1-phosphatidyl-1D-myo-inositol (1-16:0, 2-16:1)  (endoplasmic reticulum membrane)
   Genes: C5DZ90_ZYGRC

38. PI 3-P phosphatase (1-16:1, 2-16:1), ER membrane (r_3129), EC 3.1.3.-
   H2O + 1-phosphatidyl-1D-myo-inositol 3-phosphate (1-16:1, 2-16:1) -> phosphate + 1-phosphatidyl-1D-myo-inositol (1-16:1, 2-16:1)  (endoplasmic reticulum membrane)
   Genes: C5DZ90_ZYGRC

39. PI 3-P phosphatase (1-18:0, 2-16:1), ER membrane (r_3130), EC 3.1.3.-
   H2O + 1-phosphatidyl-1D-myo-inositol 3-phosphate (1-18:0, 2-16:1) -> phosphate + 1-phosphatidyl-1D-myo-inositol (1-18:0, 2-16:1)  (endoplasmic reticulum membrane)
   Genes: C5DZ90_ZYGRC

40. PI 3-P phosphatase (1-18:1, 2-16:1), ER membrane (r_3131), EC 3.1.3.-
   H2O + 1-phosphatidyl-1D-myo-inositol 3-phosphate (1-18:1, 2-16:1) -> phosphate + 1-phosphatidyl-1D-myo-inositol (1-18:1, 2-16:1)  (endoplasmic reticulum membrane)
   Genes: C5DZ90_ZYGRC

41. PI 3-P phosphatase (1-16:0, 2-18:1), ER membrane (r_3132), EC 3.1.3.-
   H2O + 1-phosphatidyl-1D-myo-inositol 3-phosphate (1-16:0, 2-18:1) -> phosphate + 1-phosphatidyl-1D-myo-inositol (1-16:0, 2-18:1)  (endoplasmic reticulum membrane)
   Genes: C5DZ90_ZYGRC

42. PI 3-P phosphatase (1-16:1, 2-18:1), ER membrane (r_3133), EC 3.1.3.-
   H2O + 1-phosphatidyl-1D-myo-inositol 3-phosphate (1-16:1, 2-18:1) -> phosphate + 1-phosphatidyl-1D-myo-inositol (1-16:1, 2-18:1)  (endoplasmic reticulum membrane)
   Genes: C5DZ90_ZYGRC

43. PI 3-P phosphatase (1-18:0, 2-18:1), ER membrane (r_3134), EC 3.1.3.-
   H2O + 1-phosphatidyl-1D-myo-inositol 3-phosphate (1-18:0, 2-18:1) -> phosphate + 1-phosphatidyl-1D-myo-inositol (1-18:0, 2-18:1)  (endoplasmic reticulum membrane)
   Genes: C5DZ90_ZYGRC

44. PI 3-P phosphatase (1-18:1, 2-18:1), ER membrane (r_3135), EC 3.1.3.-
   H2O + 1-phosphatidyl-1D-myo-inositol 3-phosphate (1-18:1, 2-18:1) -> phosphate + 1-phosphatidyl-1D-myo-inositol (1-18:1, 2-18:1)  (endoplasmic reticulum membrane)
   Genes: C5DZ90_ZYGRC

45. PI 3-P phosphatase (1-16:0, 2-16:1), Golgi membrane (r_3136), EC 3.1.3.-
   H2O + 1-phosphatidyl-1D-myo-inositol 3-phosphate (1-16:0, 2-16:1) -> phosphate + 1-phosphatidyl-1D-myo-inositol (1-16:0, 2-16:1)  (Golgi membrane)
   Genes: C5DZ90_ZYGRC

46. phosphatidylinositol 4-kinase (1-16:0, 2-16:1), Golgi membrane (r_2836), EC 2.7.1.67
   1-phosphatidyl-1D-myo-inositol (1-16:0, 2-16:1) + ATP -> H+ + ADP + 1-phosphatidyl-1D-myo-inositol 4-phosphate (1-16:0, 2-16:1)  (Golgi membrane)
   Genes: C5E1U8_ZYGRC and C5DYX9_ZYGRC

47. PI 4-P phosphatase (1-16:0, 2-16:1), Golgi membrane (r_3168), EC 3.1.3.-
   H2O + 1-phosphatidyl-1D-myo-inositol 4-phosphate (1-16:0, 2-16:1) -> phosphate + 1-phosphatidyl-1D-myo-inositol (1-16:0, 2-16:1)  (Golgi membrane)
   Genes: C5DZ90_ZYGRC

48. PI 3-P phosphatase (1-16:1, 2-16:1), Golgi membrane (r_3137), EC 3.1.3.-
   H2O + 1-phosphatidyl-1D-myo-inositol 3-phosphate (1-16:1, 2-16:1) -> phosphate + 1-phosphatidyl-1D-myo-inositol (1-16:1, 2-16:1)  (Golgi membrane)
   Genes: C5DZ90_ZYGRC

49. phosphatidylinositol 4-kinase (1-16:1, 2-16:1), Golgi membrane (r_2837), EC 2.7.1.67
   ATP + 1-phosphatidyl-1D-myo-inositol (1-16:1, 2-16:1) -> H+ + ADP + 1-phosphatidyl-1D-myo-inositol 4-phosphate (1-16:1, 2-16:1)  (Golgi membrane)
   Genes: C5E1U8_ZYGRC and C5DYX9_ZYGRC

50. PI 4-P phosphatase (1-16:1, 2-16:1), Golgi membrane (r_3169), EC 3.1.3.-
   H2O + 1-phosphatidyl-1D-myo-inositol 4-phosphate (1-16:1, 2-16:1) -> phosphate + 1-phosphatidyl-1D-myo-inositol (1-16:1, 2-16:1)  (Golgi membrane)
   Genes: C5DZ90_ZYGRC

51. PI 3-P phosphatase (1-18:0, 2-16:1), Golgi membrane (r_3138), EC 3.1.3.-
   H2O + 1-phosphatidyl-1D-myo-inositol 3-phosphate (1-18:0, 2-16:1) -> phosphate + 1-phosphatidyl-1D-myo-inositol (1-18:0, 2-16:1)  (Golgi membrane)
   Genes: C5DZ90_ZYGRC

52. phosphatidylinositol 4-kinase (1-18:0, 2-16:1), Golgi membrane (r_2838), EC 2.7.1.67
   ATP + 1-phosphatidyl-1D-myo-inositol (1-18:0, 2-16:1) -> H+ + ADP + 1-phosphatidyl-1D-myo-inositol 4-phosphate (1-18:0, 2-16:1)  (Golgi membrane)
   Genes: C5E1U8_ZYGRC and C5DYX9_ZYGRC

53. PI 4-P phosphatase (1-18:0, 2-16:1), Golgi membrane (r_3170), EC 3.1.3.-
   H2O + 1-phosphatidyl-1D-myo-inositol 4-phosphate (1-18:0, 2-16:1) -> phosphate + 1-phosphatidyl-1D-myo-inositol (1-18:0, 2-16:1)  (Golgi membrane)
   Genes: C5DZ90_ZYGRC

54. PI 3-P phosphatase (1-18:1, 2-16:1), Golgi membrane (r_3139), EC 3.1.3.-
   H2O + 1-phosphatidyl-1D-myo-inositol 3-phosphate (1-18:1, 2-16:1) -> phosphate + 1-phosphatidyl-1D-myo-inositol (1-18:1, 2-16:1)  (Golgi membrane)
   Genes: C5DZ90_ZYGRC

55. phosphatidylinositol 4-kinase (1-18:1, 2-16:1), Golgi membrane (r_2839), EC 2.7.1.67
   ATP + 1-phosphatidyl-1D-myo-inositol (1-18:1, 2-16:1) -> H+ + ADP + 1-phosphatidyl-1D-myo-inositol 4-phosphate (1-18:1, 2-16:1)  (Golgi membrane)
   Genes: C5E1U8_ZYGRC and C5DYX9_ZYGRC

56. PI 4-P phosphatase (1-18:1, 2-16:1), Golgi membrane (r_3171), EC 3.1.3.-
   H2O + 1-phosphatidyl-1D-myo-inositol 4-phosphate (1-18:1, 2-16:1) -> phosphate + 1-phosphatidyl-1D-myo-inositol (1-18:1, 2-16:1)  (Golgi membrane)
   Genes: C5DZ90_ZYGRC

57. PI 3-P phosphatase (1-16:0, 2-18:1), Golgi membrane (r_3140), EC 3.1.3.-
   H2O + 1-phosphatidyl-1D-myo-inositol 3-phosphate (1-16:0, 2-18:1) -> phosphate + 1-phosphatidyl-1D-myo-inositol (1-16:0, 2-18:1)  (Golgi membrane)
   Genes: C5DZ90_ZYGRC

58. phosphatidylinositol 4-kinase (1-16:0, 2-18:1), Golgi membrane (r_2840), EC 2.7.1.67
   ATP + 1-phosphatidyl-1D-myo-inositol (1-16:0, 2-18:1) -> H+ + ADP + 1-phosphatidyl-1D-myo-inositol 4-phosphate (1-16:0, 2-18:1)  (Golgi membrane)
   Genes: C5E1U8_ZYGRC and C5DYX9_ZYGRC

59. PI 4-P phosphatase (1-16:0, 2-18:1), Golgi membrane (r_3172), EC 3.1.3.-
   H2O + 1-phosphatidyl-1D-myo-inositol 4-phosphate (1-16:0, 2-18:1) -> phosphate + 1-phosphatidyl-1D-myo-inositol (1-16:0, 2-18:1)  (Golgi membrane)
   Genes: C5DZ90_ZYGRC

60. PI 3-P phosphatase (1-16:1, 2-18:1), Golgi membrane (r_3141), EC 3.1.3.-
   H2O + 1-phosphatidyl-1D-myo-inositol 3-phosphate (1-16:1, 2-18:1) -> phosphate + 1-phosphatidyl-1D-myo-inositol (1-16:1, 2-18:1)  (Golgi membrane)
   Genes: C5DZ90_ZYGRC

61. phosphatidylinositol 4-kinase (1-16:1, 2-18:1), Golgi membrane (r_2841), EC 2.7.1.67
   ATP + 1-phosphatidyl-1D-myo-inositol (1-16:1, 2-18:1) -> H+ + ADP + 1-phosphatidyl-1D-myo-inositol 4-phosphate (1-16:1, 2-18:1)  (Golgi membrane)
   Genes: C5E1U8_ZYGRC and C5DYX9_ZYGRC

62. PI 4-P phosphatase (1-16:1, 2-18:1), Golgi membrane (r_3173), EC 3.1.3.-
   H2O + 1-phosphatidyl-1D-myo-inositol 4-phosphate (1-16:1, 2-18:1) -> phosphate + 1-phosphatidyl-1D-myo-inositol (1-16:1, 2-18:1)  (Golgi membrane)
   Genes: C5DZ90_ZYGRC

63. PI 3-P phosphatase (1-18:0, 2-18:1), Golgi membrane (r_3142), EC 3.1.3.-
   H2O + 1-phosphatidyl-1D-myo-inositol 3-phosphate (1-18:0, 2-18:1) -> phosphate + 1-phosphatidyl-1D-myo-inositol (1-18:0, 2-18:1)  (Golgi membrane)
   Genes: C5DZ90_ZYGRC

64. phosphatidylinositol 4-kinase (1-18:0, 2-18:1), Golgi membrane (r_2842), EC 2.7.1.67
   ATP + 1-phosphatidyl-1D-myo-inositol (1-18:0, 2-18:1) -> H+ + ADP + 1-phosphatidyl-1D-myo-inositol 4-phosphate (1-18:0, 2-18:1)  (Golgi membrane)
   Genes: C5E1U8_ZYGRC and C5DYX9_ZYGRC

65. PI 4-P phosphatase (1-18:0, 2-18:1), Golgi membrane (r_3174), EC 3.1.3.-
   H2O + 1-phosphatidyl-1D-myo-inositol 4-phosphate (1-18:0, 2-18:1) -> phosphate + 1-phosphatidyl-1D-myo-inositol (1-18:0, 2-18:1)  (Golgi membrane)
   Genes: C5DZ90_ZYGRC

66. PI 3-P phosphatase (1-18:1, 2-18:1), Golgi membrane (r_3143), EC 3.1.3.-
   H2O + 1-phosphatidyl-1D-myo-inositol 3-phosphate (1-18:1, 2-18:1) -> phosphate + 1-phosphatidyl-1D-myo-inositol (1-18:1, 2-18:1)  (Golgi membrane)
   Genes: C5DZ90_ZYGRC

67. phosphatidylinositol 4-kinase (1-18:1, 2-18:1), Golgi membrane (r_2843), EC 2.7.1.67
   ATP + 1-phosphatidyl-1D-myo-inositol (1-18:1, 2-18:1) -> H+ + ADP + 1-phosphatidyl-1D-myo-inositol 4-phosphate (1-18:1, 2-18:1)  (Golgi membrane)
   Genes: C5E1U8_ZYGRC and C5DYX9_ZYGRC

68. PI 4-P phosphatase (1-18:1, 2-18:1), Golgi membrane (r_3175), EC 3.1.3.-
   H2O + 1-phosphatidyl-1D-myo-inositol 4-phosphate (1-18:1, 2-18:1) -> phosphate + 1-phosphatidyl-1D-myo-inositol (1-18:1, 2-18:1)  (Golgi membrane)
   Genes: C5DZ90_ZYGRC

69. PI 3,5-P2 phosphatase (1-16:0, 2-16:1), cell envelope (r_3176), EC 3.1.3.-, 3.1.3.36
   H2O + 1-phosphatidyl-1D-myo-inositol 3,5-bisphosphate (1-16:0, 2-16:1) -> 1-phosphatidyl-1D-myo-inositol 3-phosphate (1-16:0, 2-16:1) + phosphate  (cell envelope)
   Genes: ZYRO0B09702g or C5DVU1_ZYGRC

70. PI 3-P phosphatase (1-16:0, 2-16:1), cell envelope (r_3112), EC 3.1.3.-, 3.1.3.36
   H2O + 1-phosphatidyl-1D-myo-inositol 3-phosphate (1-16:0, 2-16:1) -> 1-phosphatidyl-1D-myo-inositol (1-16:0, 2-16:1) + phosphate  (cell envelope)
   Genes: ZYRO0B09702g or C5DVU1_ZYGRC

71. phosphatidylinositol 4-kinase (1-16:0, 2-16:1), cell envelope (r_2820), EC 2.7.1.67
   ATP + 1-phosphatidyl-1D-myo-inositol (1-16:0, 2-16:1) -> H+ + ADP + 1-phosphatidyl-1D-myo-inositol 4-phosphate (1-16:0, 2-16:1)  (cell envelope)
   Genes: ZYRO0F01980g or C5E1C5_ZYGRC

72. PI 4-P 5-kinase (1-16:0, 2-16:1), cell envelope (r_2868), EC 2.7.1.68
   ATP + 1-phosphatidyl-1D-myo-inositol 4-phosphate (1-16:0, 2-16:1) -> H+ + ADP + 1-phosphatidyl-1D-myo-inositol 4,5-bisphosphate (1-16:0, 2-16:1)  (cell envelope)
   Genes: C5DT20_ZYGRC

73. PI 4,5-P2 phosphatase (1-16:0, 2-16:1), cell envelope (r_3192), EC 3.1.3.-, 3.1.3.36
   1-phosphatidyl-1D-myo-inositol 4,5-bisphosphate (1-16:0, 2-16:1) + H2O -> 1-phosphatidyl-1D-myo-inositol 4-phosphate (1-16:0, 2-16:1) + phosphate  (cell envelope)
   Genes: ZYRO0B09702g or C5DVU1_ZYGRC

74. PI 4-P phosphatase (1-16:0, 2-16:1), cell envelope (r_3144), EC 3.1.3.-, 3.1.3.36
   1-phosphatidyl-1D-myo-inositol 4-phosphate (1-16:0, 2-16:1) + H2O -> 1-phosphatidyl-1D-myo-inositol (1-16:0, 2-16:1) + phosphate  (cell envelope)
   Genes: ZYRO0B09702g or C5DVU1_ZYGRC

75. PI 3,5-P2 phosphatase (1-16:1, 2-16:1), cell envelope (r_3177), EC 3.1.3.-, 3.1.3.36
   H2O + 1-phosphatidyl-1D-myo-inositol 3,5-bisphosphate (1-16:1, 2-16:1) -> phosphate + 1-phosphatidyl-1D-myo-inositol 3-phosphate (1-16:1, 2-16:1)  (cell envelope)
   Genes: ZYRO0B09702g or C5DVU1_ZYGRC

76. PI 3-P phosphatase (1-16:1, 2-16:1), cell envelope (r_3113), EC 3.1.3.-, 3.1.3.36
   H2O + 1-phosphatidyl-1D-myo-inositol 3-phosphate (1-16:1, 2-16:1) -> 1-phosphatidyl-1D-myo-inositol (1-16:1, 2-16:1) + phosphate  (cell envelope)
   Genes: ZYRO0B09702g or C5DVU1_ZYGRC

77. phosphatidylinositol 4-kinase (1-16:1, 2-16:1), cell envelope (r_2821), EC 2.7.1.67
   ATP + 1-phosphatidyl-1D-myo-inositol (1-16:1, 2-16:1) -> H+ + ADP + 1-phosphatidyl-1D-myo-inositol 4-phosphate (1-16:1, 2-16:1)  (cell envelope)
   Genes: ZYRO0F01980g or C5E1C5_ZYGRC

78. PI 4-P 5-kinase (1-16:1, 2-16:1), cell envelope (r_2869), EC 2.7.1.68
   ATP + 1-phosphatidyl-1D-myo-inositol 4-phosphate (1-16:1, 2-16:1) -> H+ + ADP + 1-phosphatidyl-1D-myo-inositol 4,5-bisphosphate (1-16:1, 2-16:1)  (cell envelope)
   Genes: C5DT20_ZYGRC

79. PI 4,5-P2 phosphatase (1-16:1, 2-16:1), cell envelope (r_3193), EC 3.1.3.-, 3.1.3.36
   1-phosphatidyl-1D-myo-inositol 4,5-bisphosphate (1-16:1, 2-16:1) + H2O -> 1-phosphatidyl-1D-myo-inositol 4-phosphate (1-16:1, 2-16:1) + phosphate  (cell envelope)
   Genes: ZYRO0B09702g or C5DVU1_ZYGRC

80. PI 4-P phosphatase (1-16:1, 2-16:1), cell envelope (r_3145), EC 3.1.3.-, 3.1.3.36
   1-phosphatidyl-1D-myo-inositol 4-phosphate (1-16:1, 2-16:1) + H2O -> 1-phosphatidyl-1D-myo-inositol (1-16:1, 2-16:1) + phosphate  (cell envelope)
   Genes: ZYRO0B09702g or C5DVU1_ZYGRC

81. PI 3,5-P2 phosphatase (1-18:0, 2-16:1), cell envelope (r_3178), EC 3.1.3.-, 3.1.3.36
   H2O + 1-phosphatidyl-1D-myo-inositol 3,5-bisphosphate (1-18:0, 2-16:1) -> phosphate + 1-phosphatidyl-1D-myo-inositol 3-phosphate (1-18:0, 2-16:1)  (cell envelope)
   Genes: ZYRO0B09702g or C5DVU1_ZYGRC

82. PI 3-P phosphatase (1-18:0, 2-16:1), cell envelope (r_3114), EC 3.1.3.-, 3.1.3.36
   H2O + 1-phosphatidyl-1D-myo-inositol 3-phosphate (1-18:0, 2-16:1) -> 1-phosphatidyl-1D-myo-inositol (1-18:0, 2-16:1) + phosphate  (cell envelope)
   Genes: ZYRO0B09702g or C5DVU1_ZYGRC

83. phosphatidylinositol 4-kinase (1-18:0, 2-16:1), cell envelope (r_2822), EC 2.7.1.67
   ATP + 1-phosphatidyl-1D-myo-inositol (1-18:0, 2-16:1) -> H+ + ADP + 1-phosphatidyl-1D-myo-inositol 4-phosphate (1-18:0, 2-16:1)  (cell envelope)
   Genes: ZYRO0F01980g or C5E1C5_ZYGRC

84. PI 4-P 5-kinase (1-18:0, 2-16:1), cell envelope (r_2870), EC 2.7.1.68
   ATP + 1-phosphatidyl-1D-myo-inositol 4-phosphate (1-18:0, 2-16:1) -> H+ + ADP + 1-phosphatidyl-1D-myo-inositol 4,5-bisphosphate (1-18:0, 2-16:1)  (cell envelope)
   Genes: C5DT20_ZYGRC

85. PI 4,5-P2 phosphatase (1-18:0, 2-16:1), cell envelope (r_3194), EC 3.1.3.-, 3.1.3.36
   1-phosphatidyl-1D-myo-inositol 4,5-bisphosphate (1-18:0, 2-16:1) + H2O -> 1-phosphatidyl-1D-myo-inositol 4-phosphate (1-18:0, 2-16:1) + phosphate  (cell envelope)
   Genes: ZYRO0B09702g or C5DVU1_ZYGRC

86. PI 4-P phosphatase (1-18:0, 2-16:1), cell envelope (r_3146), EC 3.1.3.-, 3.1.3.36
   1-phosphatidyl-1D-myo-inositol 4-phosphate (1-18:0, 2-16:1) + H2O -> 1-phosphatidyl-1D-myo-inositol (1-18:0, 2-16:1) + phosphate  (cell envelope)
   Genes: ZYRO0B09702g or C5DVU1_ZYGRC

87. PI 3,5-P2 phosphatase (1-18:1, 2-16:1), cell envelope (r_3179), EC 3.1.3.-, 3.1.3.36
   H2O + 1-phosphatidyl-1D-myo-inositol 3,5-bisphosphate (1-18:1, 2-16:1) -> phosphate + 1-phosphatidyl-1D-myo-inositol 3-phosphate (1-18:1, 2-16:1)  (cell envelope)
   Genes: ZYRO0B09702g or C5DVU1_ZYGRC

88. PI 3-P phosphatase (1-18:1, 2-16:1), cell envelope (r_3115), EC 3.1.3.-, 3.1.3.36
   H2O + 1-phosphatidyl-1D-myo-inositol 3-phosphate (1-18:1, 2-16:1) -> 1-phosphatidyl-1D-myo-inositol (1-18:1, 2-16:1) + phosphate  (cell envelope)
   Genes: ZYRO0B09702g or C5DVU1_ZYGRC

89. phosphatidylinositol 4-kinase (1-18:1, 2-16:1), cell envelope (r_2823), EC 2.7.1.67
   ATP + 1-phosphatidyl-1D-myo-inositol (1-18:1, 2-16:1) -> H+ + ADP + 1-phosphatidyl-1D-myo-inositol 4-phosphate (1-18:1, 2-16:1)  (cell envelope)
   Genes: ZYRO0F01980g or C5E1C5_ZYGRC

90. PI 4-P 5-kinase (1-18:1, 2-16:1), cell envelope (r_2871), EC 2.7.1.68
   ATP + 1-phosphatidyl-1D-myo-inositol 4-phosphate (1-18:1, 2-16:1) -> H+ + ADP + 1-phosphatidyl-1D-myo-inositol 4,5-bisphosphate (1-18:1, 2-16:1)  (cell envelope)
   Genes: C5DT20_ZYGRC

91. PI 4,5-P2 phosphatase (1-18:1, 2-16:1), cell envelope (r_3195), EC 3.1.3.-, 3.1.3.36
   1-phosphatidyl-1D-myo-inositol 4,5-bisphosphate (1-18:1, 2-16:1) + H2O -> 1-phosphatidyl-1D-myo-inositol 4-phosphate (1-18:1, 2-16:1) + phosphate  (cell envelope)
   Genes: ZYRO0B09702g or C5DVU1_ZYGRC

92. PI 4-P phosphatase (1-18:1, 2-16:1), cell envelope (r_3147), EC 3.1.3.-, 3.1.3.36
   1-phosphatidyl-1D-myo-inositol 4-phosphate (1-18:1, 2-16:1) + H2O -> 1-phosphatidyl-1D-myo-inositol (1-18:1, 2-16:1) + phosphate  (cell envelope)
   Genes: ZYRO0B09702g or C5DVU1_ZYGRC

93. PI 3,5-P2 phosphatase (1-16:0, 2-18:1), cell envelope (r_3180), EC 3.1.3.-, 3.1.3.36
   H2O + 1-phosphatidyl-1D-myo-inositol 3,5-bisphosphate (1-16:0, 2-18:1) -> phosphate + 1-phosphatidyl-1D-myo-inositol 3-phosphate (1-16:0, 2-18:1)  (cell envelope)
   Genes: ZYRO0B09702g or C5DVU1_ZYGRC

94. PI 3-P phosphatase (1-16:0, 2-18:1), cell envelope (r_3116), EC 3.1.3.-, 3.1.3.36
   H2O + 1-phosphatidyl-1D-myo-inositol 3-phosphate (1-16:0, 2-18:1) -> 1-phosphatidyl-1D-myo-inositol (1-16:0, 2-18:1) + phosphate  (cell envelope)
   Genes: ZYRO0B09702g or C5DVU1_ZYGRC

95. phosphatidylinositol 4-kinase (1-16:0, 2-18:1), cell envelope (r_2824), EC 2.7.1.67
   ATP + 1-phosphatidyl-1D-myo-inositol (1-16:0, 2-18:1) -> H+ + ADP + 1-phosphatidyl-1D-myo-inositol 4-phosphate (1-16:0, 2-18:1)  (cell envelope)
   Genes: ZYRO0F01980g or C5E1C5_ZYGRC

96. PI 4-P 5-kinase (1-16:0, 2-18:1), cell envelope (r_2872), EC 2.7.1.68
   ATP + 1-phosphatidyl-1D-myo-inositol 4-phosphate (1-16:0, 2-18:1) -> H+ + ADP + 1-phosphatidyl-1D-myo-inositol 4,5-bisphosphate (1-16:0, 2-18:1)  (cell envelope)
   Genes: C5DT20_ZYGRC

97. PI 4,5-P2 phosphatase (1-16:0, 2-18:1), cell envelope (r_3196), EC 3.1.3.-, 3.1.3.36
   1-phosphatidyl-1D-myo-inositol 4,5-bisphosphate (1-16:0, 2-18:1) + H2O -> 1-phosphatidyl-1D-myo-inositol 4-phosphate (1-16:0, 2-18:1) + phosphate  (cell envelope)
   Genes: ZYRO0B09702g or C5DVU1_ZYGRC

98. PI 4-P phosphatase (1-16:0, 2-18:1), cell envelope (r_3148), EC 3.1.3.-, 3.1.3.36
   1-phosphatidyl-1D-myo-inositol 4-phosphate (1-16:0, 2-18:1) + H2O -> 1-phosphatidyl-1D-myo-inositol (1-16:0, 2-18:1) + phosphate  (cell envelope)
   Genes: ZYRO0B09702g or C5DVU1_ZYGRC

99. PI 3,5-P2 phosphatase (1-16:1, 2-18:1), cell envelope (r_3181), EC 3.1.3.-, 3.1.3.36
   H2O + 1-phosphatidyl-1D-myo-inositol 3,5-bisphosphate (1-16:1, 2-18:1) -> phosphate + 1-phosphatidyl-1D-myo-inositol 3-phosphate (1-16:1, 2-18:1)  (cell envelope)
   Genes: ZYRO0B09702g or C5DVU1_ZYGRC

100. PI 3-P phosphatase (1-16:1, 2-18:1), cell envelope (r_3117), EC 3.1.3.-, 3.1.3.36
   H2O + 1-phosphatidyl-1D-myo-inositol 3-phosphate (1-16:1, 2-18:1) -> 1-phosphatidyl-1D-myo-inositol (1-16:1, 2-18:1) + phosphate  (cell envelope)
   Genes: ZYRO0B09702g or C5DVU1_ZYGRC

101. phosphatidylinositol 4-kinase (1-16:1, 2-18:1), cell envelope (r_2825), EC 2.7.1.67
   ATP + 1-phosphatidyl-1D-myo-inositol (1-16:1, 2-18:1) -> H+ + ADP + 1-phosphatidyl-1D-myo-inositol 4-phosphate (1-16:1, 2-18:1)  (cell envelope)
   Genes: ZYRO0F01980g or C5E1C5_ZYGRC

102. PI 4-P 5-kinase (1-16:1, 2-18:1), cell envelope (r_2873), EC 2.7.1.68
   ATP + 1-phosphatidyl-1D-myo-inositol 4-phosphate (1-16:1, 2-18:1) -> H+ + ADP + 1-phosphatidyl-1D-myo-inositol 4,5-bisphosphate (1-16:1, 2-18:1)  (cell envelope)
   Genes: C5DT20_ZYGRC

103. PI 4,5-P2 phosphatase (1-16:1, 2-18:1), cell envelope (r_3197), EC 3.1.3.-, 3.1.3.36
   1-phosphatidyl-1D-myo-inositol 4,5-bisphosphate (1-16:1, 2-18:1) + H2O -> 1-phosphatidyl-1D-myo-inositol 4-phosphate (1-16:1, 2-18:1) + phosphate  (cell envelope)
   Genes: ZYRO0B09702g or C5DVU1_ZYGRC

104. PI 4-P phosphatase (1-16:1, 2-18:1), cell envelope (r_3149), EC 3.1.3.-, 3.1.3.36
   1-phosphatidyl-1D-myo-inositol 4-phosphate (1-16:1, 2-18:1) + H2O -> 1-phosphatidyl-1D-myo-inositol (1-16:1, 2-18:1) + phosphate  (cell envelope)
   Genes: ZYRO0B09702g or C5DVU1_ZYGRC

105. PI 3,5-P2 phosphatase (1-18:0, 2-18:1), cell envelope (r_3182), EC 3.1.3.-, 3.1.3.36
   H2O + 1-phosphatidyl-1D-myo-inositol 3,5-bisphosphate (1-18:0, 2-18:1) -> phosphate + 1-phosphatidyl-1D-myo-inositol 3-phosphate (1-18:0, 2-18:1)  (cell envelope)
   Genes: ZYRO0B09702g or C5DVU1_ZYGRC

106. PI 3-P phosphatase (1-18:0, 2-18:1), cell envelope (r_3118), EC 3.1.3.-, 3.1.3.36
   H2O + 1-phosphatidyl-1D-myo-inositol 3-phosphate (1-18:0, 2-18:1) -> 1-phosphatidyl-1D-myo-inositol (1-18:0, 2-18:1) + phosphate  (cell envelope)
   Genes: ZYRO0B09702g or C5DVU1_ZYGRC

107. phosphatidylinositol 4-kinase (1-18:0, 2-18:1), cell envelope (r_2826), EC 2.7.1.67
   ATP + 1-phosphatidyl-1D-myo-inositol (1-18:0, 2-18:1) -> H+ + ADP + 1-phosphatidyl-1D-myo-inositol 4-phosphate (1-18:0, 2-18:1)  (cell envelope)
   Genes: ZYRO0F01980g or C5E1C5_ZYGRC

108. PI 4-P 5-kinase (1-18:0, 2-18:1), cell envelope (r_2874), EC 2.7.1.68
   ATP + 1-phosphatidyl-1D-myo-inositol 4-phosphate (1-18:0, 2-18:1) -> H+ + ADP + 1-phosphatidyl-1D-myo-inositol 4,5-bisphosphate (1-18:0, 2-18:1)  (cell envelope)
   Genes: C5DT20_ZYGRC

109. PI 4,5-P2 phosphatase (1-18:0, 2-18:1), cell envelope (r_3198), EC 3.1.3.-, 3.1.3.36
   1-phosphatidyl-1D-myo-inositol 4,5-bisphosphate (1-18:0, 2-18:1) + H2O -> 1-phosphatidyl-1D-myo-inositol 4-phosphate (1-18:0, 2-18:1) + phosphate  (cell envelope)
   Genes: ZYRO0B09702g or C5DVU1_ZYGRC

110. PI 4-P phosphatase (1-18:0, 2-18:1), cell envelope (r_3150), EC 3.1.3.-, 3.1.3.36
   1-phosphatidyl-1D-myo-inositol 4-phosphate (1-18:0, 2-18:1) + H2O -> 1-phosphatidyl-1D-myo-inositol (1-18:0, 2-18:1) + phosphate  (cell envelope)
   Genes: ZYRO0B09702g or C5DVU1_ZYGRC

111. PI 3,5-P2 phosphatase (1-18:1, 2-18:1), cell envelope (r_3183), EC 3.1.3.-, 3.1.3.36
   H2O + 1-phosphatidyl-1D-myo-inositol 3,5-bisphosphate (1-18:1, 2-18:1) -> phosphate + 1-phosphatidyl-1D-myo-inositol 3-phosphate (1-18:1, 2-18:1)  (cell envelope)
   Genes: ZYRO0B09702g or C5DVU1_ZYGRC

112. PI 3-P phosphatase (1-18:1, 2-18:1), cell envelope (r_3119), EC 3.1.3.-, 3.1.3.36
   H2O + 1-phosphatidyl-1D-myo-inositol 3-phosphate (1-18:1, 2-18:1) -> 1-phosphatidyl-1D-myo-inositol (1-18:1, 2-18:1) + phosphate  (cell envelope)
   Genes: ZYRO0B09702g or C5DVU1_ZYGRC

113. phosphatidylinositol 4-kinase (1-18:1, 2-18:1), cell envelope (r_2827), EC 2.7.1.67
   ATP + 1-phosphatidyl-1D-myo-inositol (1-18:1, 2-18:1) -> H+ + ADP + 1-phosphatidyl-1D-myo-inositol 4-phosphate (1-18:1, 2-18:1)  (cell envelope)
   Genes: ZYRO0F01980g or C5E1C5_ZYGRC

114. PI 4-P 5-kinase (1-18:1, 2-18:1), cell envelope (r_2875), EC 2.7.1.68
   ATP + 1-phosphatidyl-1D-myo-inositol 4-phosphate (1-18:1, 2-18:1) -> H+ + ADP + 1-phosphatidyl-1D-myo-inositol 4,5-bisphosphate (1-18:1, 2-18:1)  (cell envelope)
   Genes: C5DT20_ZYGRC

115. PI 4,5-P2 phosphatase (1-18:1, 2-18:1), cell envelope (r_3199), EC 3.1.3.-, 3.1.3.36
   1-phosphatidyl-1D-myo-inositol 4,5-bisphosphate (1-18:1, 2-18:1) + H2O -> 1-phosphatidyl-1D-myo-inositol 4-phosphate (1-18:1, 2-18:1) + phosphate  (cell envelope)
   Genes: ZYRO0B09702g or C5DVU1_ZYGRC

116. PI 4-P phosphatase (1-18:1, 2-18:1), cell envelope (r_3151), EC 3.1.3.-, 3.1.3.36
   1-phosphatidyl-1D-myo-inositol 4-phosphate (1-18:1, 2-18:1) + H2O -> 1-phosphatidyl-1D-myo-inositol (1-18:1, 2-18:1) + phosphate  (cell envelope)
   Genes: ZYRO0B09702g or C5DVU1_ZYGRC

117. PI 3,5-P2 phosphatase (1-16:0, 2-16:1), cytoplasm (r_3184), EC 3.1.3.-, 3.1.3.36
   H2O + 1-phosphatidyl-1D-myo-inositol 3,5-bisphosphate (1-16:0, 2-16:1) -> phosphate + 1-phosphatidyl-1D-myo-inositol 3-phosphate (1-16:0, 2-16:1)  (cytoplasm)
   Genes: ZYRO0B09702g or C5DVU1_ZYGRC

118. PI 3-P phosphatase (1-16:0, 2-16:1), cytoplasm (r_3120), EC 3.1.3.-, 3.1.3.36, 3.1.3.64
   H2O + 1-phosphatidyl-1D-myo-inositol 3-phosphate (1-16:0, 2-16:1) -> phosphate + 1-phosphatidyl-1D-myo-inositol (1-16:0, 2-16:1)  (cytoplasm)
   Genes: ZYRO0B09702g or C5DVU1_ZYGRC or C5E149_ZYGRC

119. PI 3,5-P2 phosphatase (1-16:1, 2-16:1), cytoplasm (r_3185), EC 3.1.3.-, 3.1.3.36
   H2O + 1-phosphatidyl-1D-myo-inositol 3,5-bisphosphate (1-16:1, 2-16:1) -> phosphate + 1-phosphatidyl-1D-myo-inositol 3-phosphate (1-16:1, 2-16:1)  (cytoplasm)
   Genes: ZYRO0B09702g or C5DVU1_ZYGRC